Organism: Pseudoalteromonas byunsanensis. Proteins placed by automatic annotation (unreviewed entries).

Sub-pathway: 1-deoxy-D-xylulose 5-phosphate from D-glyceraldehyde 3-phosphate and pyruvate
Step 1 of 1: 1-deoxy-D-xylulose-5-phosphate synthase (EC 2.2.1.7). Genes: dxs (BIW53_17165, A0A1S1N3Q1)
  D-glyceraldehyde 3-phosphate + pyruvate + H(+) = 1-deoxy-D-xylulose 5-phosphate + CO2 [RHEA:12605]

Pathway: 1-deoxy-D-xylulose 5-phosphate biosynthesis (metabolic intermediate biosynthesis) in Pseudoalteromonas byunsanensis.
